# Photosynthesis > photophosphorylation > Cytb6/f to PS-I electron carriers > cytochrome hemoprotein (Cytc6a)

Organism: Carpinus fangiana
Source: MapMan bin assignment (PLAZA 5.0)

Genes assigned to this bin (1):
- Cfa000717

Identifier: 1.1.3.2
Parent bin: Photosynthesis > photophosphorylation > Cytb6/f to PS-I electron carriers
